Pathway: Fatty acid degradation - Leptospira interrogans serovar Copenhageni
KEGG pathway lic00071
Organism: Leptospira interrogans serovar Copenhageni (Prokaryotes > Bacteria > Spirochaetota > Leptospira)
Genes are placed on KEGG's reference pathway by orthology. The organism may not use every step.
Class: Metabolism > Lipid metabolism

beta-Oxidation (module M00087, partly present)
1. Palmitoyl-CoA => trans-Hexadec-2-enoyl-CoA. Palmitoyl-CoA + FAD <=> trans-Hexadec-2-enoyl-CoA + FADH2 (R01279, EC 1.3.8.7). Catalysed by acyl-CoA dehydrogenase: LIC_10583, LIC_10801, LIC_11976, acd3 (LIC_12551).
2. trans-Hexadec-2-enoyl-CoA <=> (S)-3-Hydroxyhexadecanoyl-CoA. Reaction R04738. No gene is listed for this step.
3. (S)-3-Hydroxyhexadecanoyl-CoA <=> 3-Oxopalmitoyl-CoA. Reaction R04737. No gene is listed for this step.
4. 3-Oxopalmitoyl-CoA <=> Tetradecanoyl-CoA + Acetyl-CoA. Tetradecanoyl-CoA + Acetyl-CoA <=> CoA + 3-Oxopalmitoyl-CoA (R03991, EC 2.3.1.16). Catalysed by acetyl-CoA acyltransferase: erg10 (LIC_11311), LIC_13279.
5. Tetradecanoyl-CoA => trans-Tetradec-2-enoyl-CoA. Tetradecanoyl-CoA + FAD <=> trans-Tetradec-2-enoyl-CoA + FADH2 (R03990, EC 1.3.8.7). Catalysed by acyl-CoA dehydrogenase: LIC_10583, LIC_10801, LIC_11976, acd3.
6. trans-Tetradec-2-enoyl-CoA <=> (S)-3-Hydroxytetradecanoyl-CoA. Reaction R04740. No gene is listed for this step.
7. (S)-3-Hydroxytetradecanoyl-CoA <=> 3-Oxotetradecanoyl-CoA. Reaction R04739. No gene is listed for this step.
8. 3-Oxotetradecanoyl-CoA <=> Lauroyl-CoA + Acetyl-CoA. Lauroyl-CoA + Acetyl-CoA <=> CoA + 3-Oxotetradecanoyl-CoA (R03858, EC 2.3.1.16). Catalysed by acetyl-CoA acyltransferase: erg10, LIC_13279.
9. Lauroyl-CoA => 2-trans-Dodecenoyl-CoA. Lauroyl-CoA + FAD <=> 2-trans-Dodecenoyl-CoA + FADH2 (R03857, EC 1.3.8.7). Catalysed by acyl-CoA dehydrogenase: LIC_10583, LIC_10801, LIC_11976, acd3.
10. 2-trans-Dodecenoyl-CoA <=> (S)-3-Hydroxydodecanoyl-CoA. Reaction R04170. No gene is listed for this step.
11. (S)-3-Hydroxydodecanoyl-CoA <=> 3-Oxododecanoyl-CoA. Reaction R04741. No gene is listed for this step.
12. 3-Oxododecanoyl-CoA <=> Decanoyl-CoA + Acetyl-CoA. Decanoyl-CoA + Acetyl-CoA <=> CoA + 3-Oxododecanoyl-CoA (R04742, EC 2.3.1.16). Catalysed by acetyl-CoA acyltransferase: erg10, LIC_13279.
13. Decanoyl-CoA => trans-Dec-2-enoyl-CoA. Decanoyl-CoA + FAD <=> trans-Dec-2-enoyl-CoA + FADH2 (R04754, EC 1.3.8.7). Catalysed by acyl-CoA dehydrogenase: LIC_10583, LIC_10801, LIC_11976, acd3.
14. trans-Dec-2-enoyl-CoA <=> (S)-Hydroxydecanoyl-CoA. Reaction R04744. No gene is listed for this step.
15. (S)-Hydroxydecanoyl-CoA <=> 3-Oxodecanoyl-CoA. Reaction R04743. No gene is listed for this step.
16. 3-Oxodecanoyl-CoA <=> Octanoyl-CoA + Acetyl-CoA. Octanoyl-CoA + Acetyl-CoA <=> CoA + 3-Oxodecanoyl-CoA (R03778, EC 2.3.1.16). Catalysed by acetyl-CoA acyltransferase: erg10, LIC_13279.
17. Octanoyl-CoA => trans-Oct-2-enoyl-CoA. Octanoyl-CoA + FAD <=> trans-Oct-2-enoyl-CoA + FADH2 (R03777, EC 1.3.8.7). Catalysed by acyl-CoA dehydrogenase: LIC_10583, LIC_10801, LIC_11976, acd3.
18. trans-Oct-2-enoyl-CoA <=> (S)-3-Hydroxyoctanoyl-CoA. Reaction R04746. No gene is listed for this step.
19. (S)-3-Hydroxyoctanoyl-CoA <=> 3-Oxooctanoyl-CoA. Reaction R04745. No gene is listed for this step.
20. 3-Oxooctanoyl-CoA <=> Hexanoyl-CoA + Acetyl-CoA. Hexanoyl-CoA + Acetyl-CoA <=> CoA + 3-Oxooctanoyl-CoA (R04747, EC 2.3.1.16). Catalysed by acetyl-CoA acyltransferase: erg10, LIC_13279.
21. Hexanoyl-CoA => trans-Hex-2-enoyl-CoA. Hexanoyl-CoA + FAD <=> trans-Hex-2-enoyl-CoA + FADH2 (R04751, EC 1.3.8.7). Catalysed by acyl-CoA dehydrogenase: LIC_10583, LIC_10801, LIC_11976, acd3.
22. trans-Hex-2-enoyl-CoA <=> (S)-Hydroxyhexanoyl-CoA. Reaction R04749. No gene is listed for this step.
23. (S)-Hydroxyhexanoyl-CoA <=> 3-Oxohexanoyl-CoA. Reaction R04748. No gene is listed for this step.
24. 3-Oxohexanoyl-CoA <=> Butanoyl-CoA + Acetyl-CoA. Acetyl-CoA + Butanoyl-CoA <=> CoA + 3-Oxohexanoyl-CoA (R01177, EC 2.3.1.16, 2.3.1.9). Catalysed by acetyl-CoA C-acetyltransferase: LIC_10974, LIC_13301; acetyl-CoA acyltransferase: erg10, LIC_13279.
25. Butanoyl-CoA => Crotonoyl-CoA. Butanoyl-CoA + FAD <=> FADH2 + Crotonoyl-CoA (R01175, EC 1.3.8.7). Catalysed by acyl-CoA dehydrogenase: LIC_10583, LIC_10801, LIC_11976, acd3.
26. Crotonoyl-CoA <=> (S)-3-Hydroxybutanoyl-CoA. Reaction R03026. No gene is listed for this step.
27. (S)-3-Hydroxybutanoyl-CoA <=> Acetoacetyl-CoA. Reaction R01975. No gene is listed for this step.
28. Acetoacetyl-CoA <=> Acetyl-CoA. 2 Acetyl-CoA <=> CoA + Acetoacetyl-CoA (R00238, EC 2.3.1.16, 2.3.1.9). Catalysed by acetyl-CoA C-acetyltransferase: LIC_10974, LIC_13301; acetyl-CoA acyltransferase: erg10, LIC_13279.

Further reactions
Hexadecanoic acid <=> Palmitoyl-CoA. ATP + Hexadecanoic acid + CoA <=> AMP + Palmitoyl-CoA + Diphosphate (R01280, EC 6.2.1.3). Catalysed by long-chain-fatty-acid---CoA ligase: LIC_10094, fadD (LIC_11630), ydiD (LIC_11747), LIC_20074.
Primary alcohol <=> Aldehyde. Primary alcohol + NAD+ <=> Aldehyde + NADH + H+ (R00623, EC 1.1.1.1). Catalysed by alcohol dehydrogenase, propanol-preferring: adh (LIC_10809).
Aldehyde <=> Fatty acid. Aldehyde + NAD+ + H2O <=> Fatty acid + NADH + H+ (R00631, EC 1.2.1.3). Catalysed by aldehyde dehydrogenase (NAD+): alkH (LIC_12761).

Compounds on the reference map, across all species
CoA; Acetyl-CoA; Aldehyde; Butanoyl-CoA; Palmitoyl-CoA; Fatty acid; Primary alcohol; Acyl-carrier protein; Hexadecanoic acid; Acetoacetyl-CoA; Reduced rubredoxin; Oxidized rubredoxin; Glutarate; Hexadecanal; Glutaryl-CoA; Long-chain fatty acid; 1-Hexadecanol; Crotonoyl-CoA; (S)-3-Hydroxybutanoyl-CoA; Alkane; Lauroyl-CoA; Octanoyl-CoA; Tetradecanoyl-CoA; L-Palmitoylcarnitine; 2-trans-Dodecenoyl-CoA; omega-Hydroxy fatty acid; (R)-3-Hydroxybutanoyl-CoA; alpha-Hydroxy fatty acid; (S)-3-Hydroxyhexadecanoyl-CoA; 3-Oxopalmitoyl-CoA; (S)-3-Hydroxytetradecanoyl-CoA; 3-Oxotetradecanoyl-CoA; (S)-3-Hydroxydodecanoyl-CoA; 3-Oxododecanoyl-CoA; (S)-Hydroxydecanoyl-CoA; 3-Oxodecanoyl-CoA; (S)-3-Hydroxyoctanoyl-CoA; 3-Oxooctanoyl-CoA; (S)-Hydroxyhexanoyl-CoA; 3-Oxohexanoyl-CoA; Hexanoyl-CoA; trans-Hex-2-enoyl-CoA; trans-Hexadec-2-enoyl-CoA; trans-Tetradec-2-enoyl-CoA; Decanoyl-CoA; trans-Dec-2-enoyl-CoA; trans-Oct-2-enoyl-CoA; trans,cis-Lauro-2,6-dienoyl-CoA; cis,cis-3,6-Dodecadienoyl-CoA; Long-chain acyl-[acyl-carrier protein]

Modules complete in this genome
beta-Oxidation, acyl-CoA synthesis (M00086)

Related pathways
Citrate cycle (TCA cycle); Fatty acid biosynthesis; Glycerolipid metabolism; Glyoxylate and dicarboxylate metabolism; Butanoate metabolism
